Fatty acid biosynthesis in Candidozyma duobushaemuli

Class: Lipid metabolism. Proteins placed by automatic annotation (unreviewed entries).

Member: very-long-chain (3R)-3-hydroxyacyl-CoA dehydratase (EC 4.2.1.134). Genes: CXQ87_001554 (A0A2V1A5N7), CXQ87_001555 (A0A2V1A9F0)
  a very-long-chain (3R)-3-hydroxyacyl-CoA = a very-long-chain (2E)-enoyl-CoA + H2O [RHEA:45812]
Member: very-long-chain 3-oxoacyl-CoA reductase (EC 1.1.1.330). Genes: CXQ87_004926 (A0A2V1AID0)
  a very-long-chain (3R)-3-hydroxyacyl-CoA + NADP(+) = a very-long-chain 3-oxoacyl-CoA + NADPH + H(+) [RHEA:48680]
Other members. Genes: CXQ87_000510 (A0A2V1AI27)
